Organism: Acer truncatum
Source: MapMan bin assignment (PLAZA 5.0)

Genes assigned to this bin (1):
- Atru.chr3.2163_Atru.chr3.2169

MapMan bin: Coenzyme metabolism > tetrahydrofolate metabolism > tetrahydrofolate (THF) interconversions > 10-formyl-THF synthetase
Identifier: 7.5.7.1
Parent bin: Coenzyme metabolism > tetrahydrofolate metabolism > tetrahydrofolate (THF) interconversions
